superpathway of pyrimidine deoxyribonucleoside salvage

Organism: Ostreococcus lucimarinus
Source: OlucimarinusCyc enzyme list, placed on PMN pathways by enzyme name (computationally predicted pathway/genome database)

Identifier: PWY-7200
Pathway class: Pyrimidine Nucleotide Salvage
Sub-pathways: pyrimidine deoxyribonucleosides salvage; pyrimidine deoxyribonucleotide phosphorylation
Evidence in the reference record: computational

Summary (from the reference record of this pathway):
General Background Deoxyribonucleotides are synthesised de novo at the diphosphate level through reduction of the 2’-hydroxyl group of the corresponding ribonucleotides (see pyrimidine deoxyribonucleotides de novo biosynthesis I). This reduction is mediated by the key enzyme ribonucleoside-diphosphate reductase. The de novo synthesis of ribonucleotides is very expensive, and organisms have adapted to salvage potential precursors from their environment. Since nucleotides can not be imported into the cell due to the negative charge of the phosphate groups, salvage is limited to free bases and nucleosides. Salvage is very important for many types of organisms and cells. It has been shown that in quiescent or terminally differentiated mammalian cells, resting in the G0 phase, ribonucleotide reductase is not produced due to a block during transcription and the cells rely on salvage for deoxyribonucleotides for DNA repair [PMID 3044582, 1696835]. Similarly, the salvage pathway is the sole provider of deoxyribonucleotides to be used in DNA repair or mitochondrial DNA replication in G1 cells. Studies with the plant Arabidopsis thaliana showed that uracil salvage is necessary for early development [PMID 19563437] and that uridine salvage plays a crucial role in photoassimilate allocation and partioning [PMID 21828290]. The deoxyribonucleosides enter through the cell membrane by facilitated diffusion via a low affinity, high capacity, non-concentrative nucleoside carrier protein with a wide specificity, possessed by almost all animal cells [PMID 3048401]. The next step in the salvage pathway is the phosphorylation of the nucleosides to monophosphates. Once phosphorylation occurs, the nucleotides are trapped intracellularly due to their negative charge. About This Pathway Deoxyribonucleoside kinases salvage deoxyribonucleosides by phosphorylating them at the 5' position. The key enzymes in the salvage of pyrimidine deoxyribonucleosides are thymidine kinase (EC 2.7.1.21), (which also phosphorylates deoxyuridine) and deoxycytidine kinase (EC 2.7.1.74). This salvage pathway is well characterized in bacteria [PMID 402352], mammals [PMID 7494863], and plants [PMID 22897443]. Mammalian cells contain both of these kinases. In humans deoxycytidine kinase is encoded by the DCK gene, while two isozymes, encoded by TK1 and TK2, catalyze thymidine kinase activity [PMID 6281270, 8380161]. Arabidopsis thaliana posseses two thymidine kinase genes (TK1a and TK1b), and a broad substrate range deoxynucleoside kinase encoded by a single DNK gene that can phosphorylate both 2'-deoxyuridine and 2'-deoxycytidine [PMID 22897443]. Most eubacteria also employ this salvage pathway. However, some organisms, including Escherichia coli and Salmonella enterica enterica serovar Typhi, lack the enzyme that phosphorylates deoxycytidine. The yeast Saccharomyces cerevisiae does not have any deoxyribonucleoside kinases, and thus does not possess this pathway. In addition to these two kinases, the pathway also shows how 2'-deoxycytidine can be salvaged for the synthesis of deoxythymidine nucleotides. This is enabled by deamination to 2'-deoxyuridine, followed by phosphorylation by thymidine kinase to form dUMP. The latter can be converted directly to dTMP by the action of thymidylate synthase (EC 2.1.1.45). Once formed, the monophosphates are phosphorylated further to form the triphosphates that are required for DNA synthesis. dTMP is phosphorylated to the diphosphate form by a specific dTMP kinase (EC 2.7.4.9), while dCMP is phosphorylated in eukaryotes by the bifunctional UMP/CMP kinase (EC 2.7.4.14) and in prokaryotes by a dedicated (d)CMP kinase (EC 2.7.4.25). Both diphosphates, dUDP and dCDP, are phosphorylated to the triphosphate forms by the broad-substrate range nucleoside-diphosphate kinase (EC 2.7.4.6).

Steps:
[pyrimidine deoxyribonucleosides salvage]
1. H+ + H2O + 2'-deoxycytidine => 2'-deoxyuridine + ammonium (EC 3.5.4.5; CYTIDEAM-RXN)
   enzyme: deoxycytidine deaminase, encoded by GWEUK.5.350.1
2. 2'-deoxyuridine + ATP => H+ + dUMP + ADP (EC 2.7.1.145, 2.7.1.21; DURIDKI-RXN)
   no enzyme is linked to this step in the database
3. a 5,10-methylenetetrahydrofolate + dUMP => dTMP + a 7,8-dihydrofolate (EC 2.1.1.45; THYMIDYLATESYN-RXN)
   enzyme: thymidylate synthase, encoded by GENEWISE_EXT.C_CHR_50545
4. thymidine + ATP => H+ + dTMP + ADP (EC 2.7.1.145, 2.7.1.21; THYKI-RXN)
   enzyme: thymidine kinase, encoded by GWEUK.1.597.1, FGENESH1_PG.C_CHR_2000258
5. 2'-deoxycytidine + a nucleoside triphosphate => dCMP + a nucleoside diphosphate + H+ (EC 2.7.1.74; DEOXYCYTIDINE-KINASE-RXN)
   enzyme: 2'-deoxycytidine kinase, encoded by EUGENE1.1.0200013060, E_GWEUK.2.405.1
   follows step 1
[pyrimidine deoxyribonucleotide phosphorylation]
6. ATP + dCMP => ADP + dCDP (EC 2.7.4.25, 2.7.4.14, 2.7.4.13; RXN-7913)
   enzyme: dCMP kinase, encoded by E_GWEUK.1.674.1
7. ATP + dCDP => ADP + dCTP (EC 2.7.4.6; DCDPKIN-RXN)
   no enzyme is linked to this step in the database
8. ATP + dTMP => ADP + dTDP (EC 2.7.4.12, 2.7.4.13, 2.7.4.9; DTMPKI-RXN)
   enzyme: dTMP kinase, encoded by EUGENE.0700010136
9. ATP + dTDP => ADP + dTTP (EC 2.7.4.6; DTDPKIN-RXN)
   no enzyme is linked to this step in the database

Genes (8): GWEUK.5.350.1, GENEWISE_EXT.C_CHR_50545, GWEUK.1.597.1, FGENESH1_PG.C_CHR_2000258, EUGENE1.1.0200013060, E_GWEUK.2.405.1, E_GWEUK.1.674.1, EUGENE.0700010136
